Sec pathway in Yinghuangia ASG 101

Genome GCF_021165735.1 (Actinomycetota); 6 of 9 orthologous groups present.

- SecA, Preprotein translocase subunit SecA (COG0653): LO772_RS21855 (WP_231773725.1, 925 aa)
- SecE, Preprotein translocase subunit SecE (COG0690): LO772_RS14210 (WP_231778776.1, 108 aa)
- SecY, Preprotein translocase subunit SecY (COG0201): LO772_RS14045 (WP_231778748.1, 440 aa)
- Srp, Signal recognition particle GTPase Srp/Ffh (COG0541): LO772_RS11295 (WP_231778270.1, 514 aa)
- FtsY, Signal recognition particle GTPase FtsY (COG0552): LO772_RS11330 (WP_231778277.1, 399 aa)
- YidC, Membrane protein insertase Oxa1/YidC/SpoIIIJ (COG0706): LO772_RS17930 (WP_231773037.1, 408 aa)
Not found in this genome: SecB (COG1952), SecG (COG1314), Oxa1 (COG1422)
